GDP-alpha-D-mannose biosynthesis in Subtercola boreus

Class: Nucleotide-sugar biosynthesis. Proteins placed by automatic annotation (unreviewed entries).

Other members. Genes: B7R54_18080 (A0A3E0VLS5)
